Organism: Nicotiana tomentosiformis
Source: PlantRegMap

Genes with the motif in their promoter (312):
LOC104087372, LOC104087651, LOC104114238, LOC104100625, LOC104104058, LOC104109180, LOC104087886, LOC104114424, LOC104102507, LOC104089783, LOC104114162, LOC104111180, LOC104105074, LOC104117478, LOC104089370, LOC104106405, LOC104118640, LOC104112958, LOC104121066, LOC104118228, LOC104089089, LOC104101380, LOC104099616, LOC104102606, LOC104088080,
LOC104116984, LOC104121575, LOC104111463, LOC104106101, LOC104092567, LOC104091146, LOC104113790, LOC104107399, LOC104086787, LOC104084669, LOC104096228, LOC104101331, LOC104115358, LOC104114469, LOC104096678, LOC104099047, LOC104089227, LOC104096008, LOC104120073, LOC104097377, LOC104104898, LOC104102318, LOC104104170, LOC104086788, LOC104118609,
LOC104109976, LOC104105241, LOC104106560, LOC104111069, LOC104094653, LOC104110242, LOC104090205, LOC104117058, LOC104086098, LOC104101938, LOC104112137, LOC104113056, LOC104110260, LOC104121198, LOC104109400, LOC104094794, LOC104087266, LOC104096929, LOC104102062, LOC104117177, LOC104097624, LOC104097118, LOC104087139, LOC104110602, LOC104119139,
LOC104114869, LOC104096956, LOC104092566, LOC104096594, LOC104117664, LOC104117414, LOC104114645, LOC104099400, LOC104097471, LOC104102117, LOC104114076, LOC104095461, LOC104085889, LOC104086175, LOC104109686, LOC104092258, LOC104100507, LOC104102740, LOC104099062, LOC104087348, LOC104084676, LOC104086744, LOC104096763, LOC104090440, LOC104119061,
LOC104120793, LOC104091198, LOC104086500, LOC104121265, LOC104089804, LOC104115856, LOC104109902, LOC104113424, LOC104088281, LOC104089034, LOC104111875, LOC104103407, LOC104120617, LOC104107980, LOC104100133, LOC104120547, LOC104086886, LOC104084884, LOC104118975, LOC104103517, LOC104105848, LOC104095205, LOC104086503, LOC104098457, LOC104106901,
LOC104101821, LOC104084588, LOC104111250, LOC104109265, LOC104094175, LOC104107442, LOC104096494, LOC104104321, LOC104119692, LOC104102328, LOC104117540, LOC104118201, LOC104112468, LOC104112619, LOC104111323, LOC104097383, LOC104104888, LOC104107602, LOC104110690, LOC104091540, LOC104086785, LOC104086910, LOC104094332, LOC104101326, LOC104089615,
LOC104099748, LOC104113524, LOC104090476, LOC104096518, LOC104101287, LOC104114666, LOC104095999, LOC104113039, LOC104090757, LOC104085385, LOC104114987, LOC104106016, LOC104100342, LOC104114170, LOC104092294, LOC104099672, LOC104085414, LOC104102650, LOC104108630, LOC104107663, LOC104106553, LOC104093371, LOC104115676, LOC104095991, LOC104094756,
LOC104113535, LOC104097978, LOC104094646, LOC104090736, LOC104086816, LOC104107738, LOC104104331, LOC104093439, LOC104097033, TRNAL-UAG, LOC104101142, LOC104108793, LOC104106548, LOC104091686, LOC104104436, LOC104116814, LOC104091399, LOC104116844, LOC104090741, LOC104085419, LOC104117073, LOC104116652, LOC104107100, LOC104115718, LOC104120034,
LOC104110632, LOC104095691, LOC104086072, LOC104100183, LOC104104600, LOC104093569, LOC104101575, LOC104121451, LOC104112792, LOC104102295, LOC104097025, LOC104117610, LOC104104167, LOC104089710, LOC104086775, LOC104107869, LOC104120779, LOC104120676, LOC104088186, LOC104104211, LOC104101164, LOC104086549, LOC104111212, LOC104109073, LOC104098003,
LOC104095148, LOC104114051, LOC104105468, LOC104099895, LOC104087700, LOC104110362, LOC104100553, LOC104090027, LOC104119262, LOC104093149, LOC104095281, LOC104086587, LOC104090271, LOC104085921, LOC104085548, LOC104103132, LOC104094493, LOC104109602, LOC104120169, LOC104084575, LOC104102932, LOC104087133, LOC104118338, LOC104111982, LOC104105775,
LOC104105285, LOC104104306, LOC104110568, LOC104118275, LOC104092390, LOC104104491, LOC104091867, LOC104110119, LOC104116186, LOC104121462, LOC104106645, LOC104106830, LOC104111467, LOC104118884, LOC104109271, LOC104092017, LOC104099597, LOC104110290, LOC104086414, LOC104115031, LOC104107342, LOC104121057, LOC104111395, LOC104100038, LOC104113357,
LOC104104243, LOC104108911, LOC104097559, LOC104085108, LOC104087625, LOC104097632, LOC104092579, LOC104107982, LOC104086789, LOC104113669, LOC104100012, LOC104105225, LOC104095994, LOC104112019, TRNAT-UGU, LOC104092273, LOC104112715, LOC104112361, LOC104099693, LOC104114594, LOC104088731, LOC104110525, LOC104089272, LOC104113363, LOC104107191,
LOC104103895, LOC104108762, LOC104112661, LOC104109108, LOC104099044, LOC104094058, LOC104115981, LOC104104303, LOC104114450, LOC104112833, LOC104115685, LOC104119016

Regulon: LOC104117638 targets
